Organism: Cajanus Cajan
Source: PigeonpeaCyc enzyme list, placed on PMN pathways by enzyme name (computationally predicted pathway/genome database)

Reaction steps:
1. glycerone phosphate + NAD(P)H + H+ => sn-glycerol 3-phosphate + NAD(P)+ (EC 1.1.1.94)
   no enzyme is linked to this step in the database
2. an acyl-CoA + sn-glycerol 3-phosphate => a 2-lysophosphatidate + coenzyme A (EC 2.3.1.15)
   enzyme: acyl-CoA:sn-glycerol-3-phosphate 1-O-acyltransferase, encoded by CAJAN_29901.1, CAJAN_37528.1, CAJAN_31488.1, CAJAN_45202.1, CAJAN_12348.1, CAJAN_05829.1, CAJAN_29983.1, CAJAN_31233.1, CAJAN_26771.1, CAJAN_26788.1, CAJAN_38845.1, CAJAN_28179.1, CAJAN_39462.1, CAJAN_39466.1, CAJAN_02331.1, CAJAN_47421.1
3. an acyl-CoA + a 2-lysophosphatidate => a phosphatidate + coenzyme A (EC 2.3.1.51)
   enzyme: acyl-CoA:1-acyl-sn-glycerol-3-phosphate 2-O-acyltransferase, encoded by CAJAN_25534.1, CAJAN_09503.1, CAJAN_11964.1, CAJAN_13495.1, CAJAN_05872.1, CAJAN_35048.1, CAJAN_31398.1, CAJAN_31795.1, CAJAN_22190.1, CAJAN_31839.1, CAJAN_45010.1
4. CTP + a phosphatidate + H+ => a CDP-diacylglycerol + diphosphate (EC 2.7.7.41)
   enzyme: CTP:phosphatidate cytidyltransferase, encoded by CAJAN_19804.1, CAJAN_14495.1, CAJAN_26805.1, CAJAN_07166.1
5. a CDP-diacylglycerol + sn-glycerol 3-phosphate => CMP + a phosphatidylglycerophosphate + H+ (EC 2.7.8.5)
   enzyme: phosphatidylglycerophosphate synthase, encoded by CAJAN_19083.1, CAJAN_29194.1
6. a phosphatidylglycerophosphate + H2O => a phosphatidylglycerol + phosphate (EC 3.1.3.27)
   enzyme: phosphatidylglycerophosphatase, encoded by CAJAN_06538.1

Genes (34): CAJAN_29901.1, CAJAN_37528.1, CAJAN_31488.1, CAJAN_45202.1, CAJAN_12348.1, CAJAN_05829.1, CAJAN_29983.1, CAJAN_31233.1, CAJAN_26771.1, CAJAN_26788.1, CAJAN_38845.1, CAJAN_28179.1, CAJAN_39462.1, CAJAN_39466.1, CAJAN_02331.1, CAJAN_47421.1, CAJAN_25534.1, CAJAN_09503.1, CAJAN_11964.1, CAJAN_13495.1, CAJAN_05872.1, CAJAN_35048.1, CAJAN_31398.1, CAJAN_31795.1, CAJAN_22190.1, CAJAN_31839.1, CAJAN_45010.1, CAJAN_19804.1, CAJAN_14495.1, CAJAN_26805.1, CAJAN_07166.1, CAJAN_19083.1, CAJAN_29194.1, CAJAN_06538.1

This is the pathway phosphatidylglycerol biosynthesis II (non-plastidic)

Identifier: PWY4FS-8
Pathway class: Phosphatidylglycerol Biosynthesis
Sub-pathways: CDP-diacylglycerol biosynthesis I
Evidence in the reference record: computational

Summary (from the reference record of this pathway):
The biosynthesis of phosphatidylglycerol occurs at three subcellular locations, chloroplast, mitochondrion and ER. The chloroplastidic pathway (phosphatidylglycerol biosynthesis I (plastidic)) utilizes acyl-ACP as the acyl-donor [PMID 16774646], whereas the non-chloroplastidic pathway (depicted here) uses acyl-CoA as the acyl-donor.
